Organism: Brassica oleracea
Source: PlantRegMap

Genes with the motif in their promoter (1175):
atp1, cob, LOC106292194, LOC106292211, LOC106292263, LOC106292336, LOC106292406, LOC106292578, LOC106292666, LOC106292675, LOC106292740, LOC106292793, LOC106292864, LOC106292896, LOC106292988, LOC106293000, LOC106293010, LOC106293077, LOC106293098, LOC106293153, LOC106293262, LOC106293284, LOC106293375, LOC106293444, LOC106293456,
LOC106293510, LOC106293567, LOC106293666, LOC106293690, LOC106293701, LOC106293723, LOC106293774, LOC106293786, LOC106293787, LOC106293808, LOC106293841, LOC106293866, LOC106293888, LOC106293904, LOC106294017, LOC106294050, LOC106294070, LOC106294090, LOC106294100, LOC106294106, LOC106294196, LOC106294228, LOC106294257, LOC106294288, LOC106294347,
LOC106294370, LOC106294401, LOC106294465, LOC106294492, LOC106294557, LOC106294628, LOC106294631, LOC106294702, LOC106294703, LOC106294708, LOC106294897, LOC106294923, LOC106294927, LOC106294928, LOC106295021, LOC106295057, LOC106295138, LOC106295162, LOC106295232, LOC106295279, LOC106295320, LOC106295323, LOC106295324, LOC106295354, LOC106295373,
LOC106295408, LOC106295442, LOC106295446, LOC106295474, LOC106295522, LOC106295527, LOC106295533, LOC106295619, LOC106295629, LOC106295752, LOC106295785, LOC106295797, LOC106295900, LOC106296009, LOC106296217, LOC106296248, LOC106296319, LOC106296330, LOC106296367, LOC106296409, LOC106296426, LOC106296447, LOC106296540, LOC106296545, LOC106296705,
LOC106296738, LOC106296824, LOC106296875, LOC106296939, LOC106297087, LOC106297181, LOC106297321, LOC106297333, LOC106297344, LOC106297687, LOC106297762, LOC106297894, LOC106297896, LOC106297905, LOC106297908, LOC106297913, LOC106297916, LOC106297924, LOC106297956, LOC106297993, LOC106298039, LOC106298061, LOC106298144, LOC106298169, LOC106298217,
LOC106298220, LOC106298224, LOC106298226, LOC106298247, LOC106298297, LOC106298334, LOC106298341, LOC106298406, LOC106298521, LOC106298525, LOC106298527, LOC106298557, LOC106298598, LOC106298654, LOC106298777, LOC106298800, LOC106298826, LOC106298834, LOC106298871, LOC106298922, LOC106298929, LOC106299028, LOC106299113, LOC106299137, LOC106299161,
LOC106299165, LOC106299207, LOC106299229, LOC106299289, LOC106299308, LOC106299538, LOC106299634, LOC106299663, LOC106299673, LOC106299736, LOC106299813, LOC106299881, LOC106299900, LOC106299915, LOC106299943, LOC106299958, LOC106299963, LOC106300007, LOC106300041, LOC106300174, LOC106300210, LOC106300242, LOC106300256, LOC106300308, LOC106300325,
LOC106300331, LOC106300408, LOC106300516, LOC106300519, LOC106300543, LOC106300578, LOC106300654, LOC106300778, LOC106300810, LOC106300850, LOC106300879, LOC106300894, LOC106300918, LOC106300931, LOC106300963, LOC106301051, LOC106301100, LOC106301209, LOC106301240, LOC106301283, LOC106301369, LOC106301373, LOC106301374, LOC106301468, LOC106301479,
LOC106301500, LOC106301504, LOC106301506, LOC106301516, LOC106301581, LOC106301592, LOC106301708, LOC106301760, LOC106301846, LOC106301847, LOC106301901, LOC106302015, LOC106302075, LOC106302270, LOC106302302, LOC106302370, LOC106302418, LOC106302498, LOC106302530, LOC106302648, LOC106302668, LOC106302709, LOC106302759, LOC106302798, LOC106302828,
LOC106302831, LOC106302898, LOC106302919, LOC106302957, LOC106303079, LOC106303105, LOC106303119, LOC106303180, LOC106303287, LOC106303369, LOC106303465, LOC106303506, LOC106303512, LOC106303536, LOC106303542, LOC106303571, LOC106303619, LOC106303664, LOC106303715, LOC106303922, LOC106304021, LOC106304026, LOC106304254, LOC106304292, LOC106304356,
LOC106304378, LOC106304427, LOC106304447, LOC106304485, LOC106304499, LOC106304582, LOC106304631, LOC106304721, LOC106304765, LOC106304817, LOC106304884, LOC106304940, LOC106304991, LOC106305009, LOC106305025, LOC106305036, LOC106305046, LOC106305121, LOC106305341, LOC106305349, LOC106305422, LOC106305510, LOC106305511, LOC106305549, LOC106305597,
LOC106305607, LOC106305637, LOC106305710, LOC106305716, LOC106305750, LOC106305807, LOC106305831, LOC106305955, LOC106306017, LOC106306178, LOC106306373, LOC106306431, LOC106306448, LOC106306471, LOC106306480, LOC106306504, LOC106306506, LOC106306574, LOC106306644, LOC106306646, LOC106306662, LOC106306668, LOC106306686, LOC106306687, LOC106306688,
LOC106306719, LOC106306725, LOC106306754, LOC106306778, LOC106306839, LOC106306858, LOC106306880, LOC106306991, LOC106307005, LOC106307043, LOC106307093, LOC106307129, LOC106307189, LOC106307303, LOC106307408, LOC106307441, LOC106307471, LOC106307489, LOC106307494, LOC106307517, LOC106307528, LOC106307551, LOC106307581, LOC106307582, LOC106307583,
LOC106307617, LOC106307680, LOC106307740, LOC106307771, LOC106307804, LOC106307853, LOC106307877, LOC106307878, LOC106307920, LOC106307997, LOC106308006, LOC106308021, LOC106308022, LOC106308067, LOC106308075, LOC106308078, LOC106308113, LOC106308143, LOC106308149, LOC106308166, LOC106308231, LOC106308237, LOC106308281, LOC106308299, LOC106308320,
LOC106308357, LOC106308437, LOC106308497, LOC106308801, LOC106308915, LOC106308936, LOC106308947, LOC106308953, LOC106309008, LOC106309112, LOC106309208, LOC106309245, LOC106309278, LOC106309312, LOC106309372, LOC106309376, LOC106309415, LOC106309420, LOC106309450, LOC106309455, LOC106309469, LOC106309477, LOC106309514, LOC106309662, LOC106309736,
LOC106309744, LOC106309766, LOC106309782, LOC106309805, LOC106309853, LOC106309968, LOC106309989, LOC106309999, LOC106310006, LOC106310011, LOC106310028, LOC106310147, LOC106310189, LOC106310204, LOC106310214, LOC106310237, LOC106310241, LOC106310268, LOC106310290, LOC106310298, LOC106310415, LOC106310440, LOC106310457, LOC106310554, LOC106310585,
LOC106310588, LOC106310612, LOC106310667, LOC106310676, LOC106310706, LOC106310735, LOC106310763, LOC106310787, LOC106310795, LOC106310807, LOC106310828, LOC106310872, LOC106310877, LOC106310928, LOC106310963, LOC106310970, LOC106310981, LOC106311073, LOC106311116, LOC106311156, LOC106311182, LOC106311230, LOC106311253, LOC106311254, LOC106311259,
LOC106311281, LOC106311362, LOC106311458, LOC106311540, LOC106311606, LOC106311667, LOC106311686, LOC106311720, LOC106311729, LOC106311782, LOC106311783, LOC106311840, LOC106311842, LOC106311853, LOC106311879, LOC106311902, LOC106311937, LOC106311966, LOC106312082, LOC106312157, LOC106312222, LOC106312285, LOC106312302, LOC106312312, LOC106312406,
LOC106312420, LOC106312423, LOC106312479, LOC106312515, LOC106312561, LOC106312596, LOC106312674, LOC106312713, LOC106312759, LOC106312765, LOC106312892, LOC106313024, LOC106313040, LOC106313074, LOC106313227, LOC106313244, LOC106313271, LOC106313287, LOC106313321, LOC106313325, LOC106313391, LOC106313392, LOC106313448, LOC106313469, LOC106313473,
LOC106313487, LOC106313512, LOC106313622, LOC106313657, LOC106313670, LOC106313696, LOC106313755, LOC106313767, LOC106313897, LOC106313913, LOC106313935, LOC106313958, LOC106313982, LOC106313997, LOC106314068, LOC106314072, LOC106314094, LOC106314115, LOC106314146, LOC106314162, LOC106314192, LOC106314315, LOC106314348, LOC106314441, LOC106314541,
LOC106314586, LOC106314600, LOC106314606, LOC106314622, LOC106314699, LOC106314710, LOC106314804, LOC106314814, LOC106314925, LOC106314949, LOC106315062, LOC106315109, LOC106315113, LOC106315308, LOC106315321, LOC106315323, LOC106315443, LOC106315460, LOC106315470, LOC106315631, LOC106315647, LOC106315713, LOC106315731, LOC106315853, LOC106315872,
LOC106315881, LOC106315920, LOC106316059, LOC106316104, LOC106316146, LOC106316149, LOC106316269, LOC106316319, LOC106316387, LOC106316436, LOC106316444, LOC106316469, LOC106316560, LOC106316599, LOC106316645, LOC106316671, LOC106316673, LOC106316708, LOC106316723, LOC106316735, LOC106316797, LOC106316867, LOC106316935, LOC106316967, LOC106316982,
LOC106316990, LOC106317106, LOC106317139, LOC106317144, LOC106317147, LOC106317168, LOC106317247, LOC106317267, LOC106317296, LOC106317320, LOC106317387, LOC106317421, LOC106317468, LOC106317487, LOC106317530, LOC106317583, LOC106317598, LOC106317643, LOC106317689, LOC106317699, LOC106317757, LOC106317776, LOC106317812, LOC106317906, LOC106318062,
LOC106318063, LOC106318074, LOC106318171, LOC106318179, LOC106318223, LOC106318279, LOC106318283, LOC106318341, LOC106318383, LOC106318393, LOC106318460, LOC106318500, LOC106318645, LOC106318659, LOC106318677, LOC106318702, LOC106318850, LOC106318924, LOC106319053, LOC106319161, LOC106319220, LOC106319225, LOC106319307, LOC106319406, LOC106319422,
LOC106319425, LOC106319489, LOC106319506, LOC106319597, LOC106319618, LOC106319624, LOC106319653, LOC106319680, LOC106319738, LOC106319759, LOC106319916, LOC106319932, LOC106320058, LOC106320104, LOC106320105, LOC106320154, LOC106320160, LOC106320177, LOC106320228, LOC106320299, LOC106320312, LOC106320327, LOC106320361, LOC106320441, LOC106320633,
LOC106320658, LOC106320667, LOC106320687, LOC106320717, LOC106320768, LOC106320840, LOC106320914, LOC106321015, LOC106321027, LOC106321073, LOC106321074, LOC106321076, LOC106321077, LOC106321081, LOC106321126, LOC106321325, LOC106321449, LOC106321454, LOC106321521, LOC106321538, LOC106321565, LOC106321894, LOC106322245, LOC106322418, LOC106322465,
LOC106322490, LOC106322492, LOC106322593, LOC106322610, LOC106322651, LOC106322691, LOC106322719, LOC106322761, LOC106322762, LOC106322852, LOC106322878, LOC106322912, LOC106322931, LOC106322979, LOC106322997, LOC106323150, LOC106323154, LOC106323279, LOC106323314, LOC106323331, LOC106323386, LOC106323418, LOC106323456, LOC106323470, LOC106323572,
LOC106323578, LOC106323599, LOC106323606, LOC106323644, LOC106323659, LOC106323674, LOC106323698, LOC106323836, LOC106323945, LOC106323976, LOC106324123, LOC106324175, LOC106324192, LOC106324256, LOC106324297, LOC106324312, LOC106324359, LOC106324429, LOC106324505, LOC106324542, LOC106324683, LOC106324744, LOC106324749, LOC106324759, LOC106324793,
LOC106324870, LOC106324879, LOC106324925, LOC106324965, LOC106324973, LOC106325219, LOC106325220, LOC106325276, LOC106325299, LOC106325321, LOC106325402, LOC106325420, LOC106325421, LOC106325435, LOC106325466, LOC106325475, LOC106325491, LOC106325542, LOC106325598, LOC106325649, LOC106325709, LOC106325732, LOC106325744, LOC106325798, LOC106325872,
LOC106325873, LOC106325914, LOC106325918, LOC106325982, LOC106326042, LOC106326112, LOC106326228, LOC106326244, LOC106326294, LOC106326299, LOC106326334, LOC106326356, LOC106326360, LOC106326453, LOC106326454, LOC106326527, LOC106326598, LOC106326710, LOC106326738, LOC106326759, LOC106326899, LOC106326900, LOC106326919, LOC106326923, LOC106326952,
LOC106327007, LOC106327054, LOC106327086, LOC106327090, LOC106327183, LOC106327188, LOC106327209, LOC106327267, LOC106327302, LOC106327440, LOC106327456, LOC106327476, LOC106327486, LOC106327487, LOC106327500, LOC106327525, LOC106327586, LOC106327605, LOC106327648, LOC106327660, LOC106327734, LOC106327735, LOC106327889, LOC106327904, LOC106327988,
LOC106328014, LOC106328035, LOC106328125, LOC106328168, LOC106328173, LOC106328267, LOC106328291, LOC106328367, LOC106328388, LOC106328449, LOC106328450, LOC106328473, LOC106328587, LOC106328641, LOC106328661, LOC106328729, LOC106328735, LOC106328794, LOC106328865, LOC106328866, LOC106329015, LOC106329085, LOC106329087, LOC106329088, LOC106329112,
LOC106329147, LOC106329174, LOC106329186, LOC106329288, LOC106329337, LOC106329363, LOC106329392, LOC106329404, LOC106329468, LOC106329470, LOC106329480, LOC106329491, LOC106329493, LOC106329624, LOC106329698, LOC106329717, LOC106329732, LOC106329854, LOC106329855, LOC106329888, LOC106329995, LOC106330044, LOC106330064, LOC106330117, LOC106330148,
LOC106330162, LOC106330172, LOC106330274, LOC106330295, LOC106330312, LOC106330331, LOC106330349, LOC106330355, LOC106330386, LOC106330432, LOC106330477, LOC106330623, LOC106330673, LOC106330725, LOC106330745, LOC106330747, LOC106330990, LOC106331005, LOC106331039, LOC106331040, LOC106331131, LOC106331132, LOC106331164, LOC106331196, LOC106331230,
LOC106331233, LOC106331242, LOC106331269, LOC106331432, LOC106331480, LOC106331482, LOC106331518, LOC106331519, LOC106331653, LOC106331654, LOC106331724, LOC106331742, LOC106331792, LOC106331798, LOC106331843, LOC106331844, LOC106331952, LOC106331976, LOC106332092, LOC106332137, LOC106332148, LOC106332167, LOC106332177, LOC106332184, LOC106332204,
LOC106332233, LOC106332267, LOC106332297, LOC106332378, LOC106332384, LOC106332415, LOC106332435, LOC106332489, LOC106332493, LOC106332503, LOC106332572, LOC106332692, LOC106332695, LOC106332699, LOC106332716, LOC106332720, LOC106332868, LOC106332899, LOC106332935, LOC106332973, LOC106333022, LOC106333050, LOC106333051, LOC106333057, LOC106333061,
LOC106333072, LOC106333086, LOC106333135, LOC106333174, LOC106333189, LOC106333193, LOC106333291, LOC106333296, LOC106333304, LOC106333313, LOC106333367, LOC106333379, LOC106333469, LOC106333511, LOC106333563, LOC106333571, LOC106333630, LOC106333662, LOC106333702, LOC106333721, LOC106333761, LOC106333779, LOC106333792, LOC106333793, LOC106333831,
LOC106333846, LOC106333863, LOC106333882, LOC106333910, LOC106333948, LOC106333976, LOC106334009, LOC106334083, LOC106334084, LOC106334261, LOC106334465, LOC106334544, LOC106334598, LOC106334601, LOC106334671, LOC106334785, LOC106334828, LOC106334846, LOC106334859, LOC106334899, LOC106334902, LOC106334923, LOC106334948, LOC106334999, LOC106335125,
LOC106335180, LOC106335230, LOC106335283, LOC106335291, LOC106335312, LOC106335344, LOC106335389, LOC106335432, LOC106335562, LOC106335623, LOC106335660, LOC106335742, LOC106335827, LOC106335849, LOC106335864, LOC106335888, LOC106335932, LOC106335960, LOC106335973, LOC106335974, LOC106336013, LOC106336117, LOC106336198, LOC106336218, LOC106336226,
LOC106336302, LOC106336316, LOC106336438, LOC106336627, LOC106336675, LOC106336721, LOC106336811, LOC106336819, LOC106336901, LOC106336971, LOC106337089, LOC106337094, LOC106337171, LOC106337195, LOC106337212, LOC106337215, LOC106337289, LOC106337298, LOC106337428, LOC106337478, LOC106337552, LOC106337597, LOC106337682, LOC106337760, LOC106337857,
LOC106337874, LOC106337892, LOC106337958, LOC106337962, LOC106337964, LOC106338014, LOC106338069, LOC106338082, LOC106338184, LOC106338203, LOC106338243, LOC106338418, LOC106338442, LOC106338514, LOC106338564, LOC106338565, LOC106338607, LOC106338664, LOC106338721, LOC106338723, LOC106338834, LOC106338855, LOC106338960, LOC106339058, LOC106339074,
LOC106339075, LOC106339105, LOC106339169, LOC106339220, LOC106339226, LOC106339335, LOC106339400, LOC106339409, LOC106339426, LOC106339532, LOC106339552, LOC106339750, LOC106339803, LOC106339821, LOC106339844, LOC106339861, LOC106339934, LOC106339983, LOC106340065, LOC106340069, LOC106340146, LOC106340171, LOC106340178, LOC106340229, LOC106340264,
LOC106340273, LOC106340281, LOC106340302, LOC106340358, LOC106340360, LOC106340401, LOC106340445, LOC106340471, LOC106340533, LOC106340555, LOC106340580, LOC106340688, LOC106340738, LOC106340811, LOC106340924, LOC106340936, LOC106340950, LOC106340972, LOC106341025, LOC106341189, LOC106341194, LOC106341214, LOC106341215, LOC106341291, LOC106341307,
LOC106341320, LOC106341409, LOC106341422, LOC106341438, LOC106341521, LOC106341539, LOC106341583, LOC106341639, LOC106341648, LOC106341679, LOC106341749, LOC106341816, LOC106341861, LOC106341870, LOC106341904, LOC106341911, LOC106341912, LOC106341914, LOC106341956, LOC106342080, LOC106342241, LOC106342310, LOC106342347, LOC106342407, LOC106342424,
LOC106342497, LOC106342510, LOC106342558, LOC106342564, LOC106342639, LOC106342657, LOC106342719, LOC106342801, LOC106342869, LOC106342883, LOC106342907, LOC106342950, LOC106342986, LOC106342989, LOC106343017, LOC106343077, LOC106343097, LOC106343208, LOC106343222, LOC106343253, LOC106343273, LOC106343286, LOC106343334, LOC106343397, LOC106343410,
LOC106343469, LOC106343487, LOC106343521, LOC106343533, LOC106343542, LOC106343547, LOC106343575, LOC106343634, LOC106343664, LOC106343709, LOC106343753, LOC106343801, LOC106343822, LOC106343883, LOC106343914, LOC106343957, LOC106343967, LOC106343993, LOC106344012, LOC106344061, LOC106344179, LOC106344230, LOC106344245, LOC106344397, LOC106344418,
LOC106344419, LOC106344436, LOC106344497, LOC106344499, LOC106344551, LOC106344707, LOC106344724, LOC106344821, LOC106344837, LOC106345021, LOC106345135, orf120, rps4, TRNAA-AGC, TRNAF-GAA, TRNAG-UCC, TRNAK-CUU, TRNAP-AGG, TRNAP-CGG, TRNAP-UGG, TRNAQ-UUG, TRNAR-ACG, TRNAR-UCU, TRNAS-GCU, trnS

Regulon: LOC106309106 targets
